Pathway: Inflammatory mediator regulation of TRP channels - Pteropus vampyrus (large flying fox)
KEGG pathway pvp04750
Organism: Pteropus vampyrus (large flying fox) (Eukaryotes > Animals > Mammals > Chiroptera)
Genes are placed on KEGG's reference pathway by orthology. The organism may not use every step.
Class: Organismal Systems > Sensory system

The TRP channels that exhibit a unique response to temperature have been given the name thermo-TRPs. Among all thermo- TRP channels, TRPV1-4, TRPM8, and TRPA1 are expressed in subsets of nociceptive dorsal root ganglion (DRG) neuron cell bodies including their peripheral and central projections. These channels can be modulated indirectly by inflammatory mediators such as PGE2, bradykinin, ATP, NGF, and proinflammatory cytokines that are generated during tissue injury. While the noxious heat receptor TRPV1 is sensitized (that is, their excitability can be increased) by post-translational modifications upon activation of G-protein coupled receptors (GPCRs) or tyrosine kinase receptors, the receptors for inflammatory mediators, the same action appears to mainly desensitize TRPM8, the main somatic innocuous cold sensor. This aforementioned sensitization could allow the receptor to become active at body temperature, so it not only contributes toward thermal hypersensitivity but also is possibly a substrate for ongoing persistent pain.

[Interactions and regulation (reference wiring, genes placed by orthology)]
  Prostaglandin E2 activates PTGER2/PTGER4.
  PTGER2/PTGER4 activates 105296083 [GNAS].
  105296083 [GNAS] activates ADCY2 group (ADCY2, ADCY3, ADCY4, ADCY5, ADCY6, ADCY7, ADCY8, ADCY9, 105308299 [ADCY1]).
  ADCY2 group activates 3',5'-Cyclic AMP.
  3',5'-Cyclic AMP activates PRKACB/PRKACA.
  PRKACB/PRKACA activates TRPV1 by phosphorylation.
  PRKACB/PRKACA indirectly activates TRPV4.
  PRKACB/PRKACA indirectly inhibits TRPM8.
  Serotonin activates HTR2A/HTR2C/HTR2B.
  HTR2A/HTR2C/HTR2B activates 105302452 [GNAQ].
  105302452 [GNAQ] activates PLA2G4D group (PLA2G4D, PLA2G4F, PLA2G4B, PLA2G4E, PLA2G4A, PLA2G6) and PLCB2 group (PLCB2, PLCB3, PLCB4, PLCB1).
  PLA2G4D group activates Arachidonate.
  PLCB2 group activates D-myo-Inositol 1,4,5-trisphosphate and Diacylglycerol.
  D-myo-Inositol 1,4,5-trisphosphate activates ITPR1/ITPR2/ITPR3.
  Diacylglycerol activates PRKCE.
  PRKCE activates PPP1CC/PPP1CB/PPP1CA and TRPV1.
  PRKCE activates TRPA1 by phosphorylation.
  PPP1CC/PPP1CB/PPP1CA inhibits TRPM8 by dephosphorylation.
  KNG1 activates BDKRB1/BDKRB2.
  BDKRB1/BDKRB2 activates 105302452 [GNAQ].
  PLA2G4D group activates Arachidonate/(5Z,7E,9E,14Z,17Z)-Icosapentaenoate and Lysophospholipid.
  Arachidonate/(5Z,7E,9E,14Z,17Z)-Icosapentaenoate inhibits TRPM8.
  Lysophospholipid activates TRPM8.
  5,6-EET/8,9-EET activates TRPV4.
  F2RL1 activates 105302452 [GNAQ].
  Diacylglycerol activates PRKCA group (PRKCA, PRKCG, PRKCD, PRKCE, PRKCH, 105308818 [PRKCB], 105308675 [PRKCQ]).
  PRKCA group activates TRPV4 by phosphorylation.
  Histamine activates HRH1.
  HRH1 activates 105302452 [GNAQ].
  ATP activates P2RY2.
  P2RY2 activates 105302452 [GNAQ].
  Calcium cation activates PRKCE and TRPA1.
  12(S)-HPETE activates TRPV1.
  H+ activates TRPV1 and ASIC1 group (ASIC1, ASIC2, ASIC3, ASIC4, ASIC5).
  Calcium cation activates TRPV1 and CALM1 group (CALM1, CALM2, CALM3, CALML6, CALML4, 105299180 [CALM]).
  CALM1 group activates CAMK2G group (CAMK2G, CAMK2A, CAMK2D, CAMK2B).
  CAMK2G group activates TRPV1 by phosphorylation.
  Capsaicin activates TRPV1.
  12(S)-HPETE/15(S)-HPETE/5(S)-HETE activates TRPV1.
  Phorbol activates TRPV4.
  IL1B activates IL1R1/IL1RAP.
  IL1R1/IL1RAP indirectly activates MAP2K3/MAP2K6.
  MAP2K3/MAP2K6 activates MAPK14 group (MAPK14, MAPK13, MAPK8, MAPK10, MAPK9, 105308283 [P38]).
  MAPK14 group indirectly activates TRPV1.
  Resiniferatoxin activates TRPV1.
  N-Arachidonyldopamine activates TRPV1.
  Anandamide activates TRPV1.
  Ethanol activates TRPV1.
  IGF1 activates TRPV2.
  (-)-Menthol activates TRPM8.
  Icilin activates TRPM8.
  1,8-Cineole activates TRPM8.
  Cinnamaldehyde activates TRPA1.
  Allyl isothiocyanate activates TRPA1.
  Allicin activates TRPA1.
  NGF activates NTRK1.
  NTRK1 activates PLCG1/PLCG2 and PIK3CD group (PIK3CD, PIK3CA, PIK3CB, PIK3R2, PIK3R1, 105297140 [PIK3R1_2_3]).
  PIK3CD group activates PRKCD.
  PRKCD activates SRC.
  SRC activates TRPV1 by phosphorylation.
  TRPV1 indirectly activates TRPV1.
  PLCG1/PLCG2 activates Diacylglycerol and D-myo-Inositol 1,4,5-trisphosphate.
  PRKCE activates TRPV1 by phosphorylation.
  (+)-Camphor/(-)-Camphor activates TRPV3.
  2-Aminoethyl diphenylborinate activates TRPV3.
  Icilin activates TRPA1.

[Genes]
  PLA2G6 (105288318): 85/88 kDa calcium-independent phospholipase A2 [K16343; EC 3.1.1.4]
  PLA2G4D (105288668): cytosolic phospholipase A2 delta [K16342; EC 3.1.1.4]
  PLA2G4F (105288669): cytosolic phospholipase A2 zeta isoform X2 [K16342; EC 3.1.1.4]
  PLCB2 (105288781): 1-phosphatidylinositol 4,5-bisphosphate phosphodiesterase beta-2 [K05858; EC 3.1.4.11]
  PLA2G4B (105288785): cytosolic phospholipase A2 beta [K16342; EC 3.1.1.4]
  PLA2G4E (105288787): cytosolic phospholipase A2 epsilon [K16342; EC 3.1.1.4]
  ADCY5 (105288850): adenylate cyclase type 5 [K08045; EC 4.6.1.1]
  CAMK2G (105288866): calcium/calmodulin-dependent protein kinase type II subunit gamma isoform X2 [K04515; EC 2.7.11.17]
  MAPK8 (105288933): mitogen-activated protein kinase 8 isoform X1 [K04440; EC 2.7.11.24]
  PRKACB (105289063): cAMP-dependent protein kinase catalytic subunit beta isoform X1 [K04345; EC 2.7.11.11]
  PPP1CC (105289220): serine/threonine-protein phosphatase PP1-gamma catalytic subunit [K06269; EC 3.1.3.16]
  MAPK10 (105289628): mitogen-activated protein kinase 10 [K04440; EC 2.7.11.24]
  ADCY3 (105289813): adenylate cyclase type 3 [K08043; EC 4.6.1.1]
  PLCG2 (105289863): 1-phosphatidylinositol 4,5-bisphosphate phosphodiesterase gamma-2 [K05859; EC 3.1.4.11]
  CALM1 (105290127): calmodulin-1 [K02183]
  ASIC4 (105291028): LOW QUALITY PROTEIN: acid-sensing ion channel 4 [K04831]
  TRPV2 (105291296): transient receptor potential cation channel subfamily V member 2 isoform X1 [K04971]
  TRPV1 (105291818): transient receptor potential cation channel subfamily V member 1 isoform X1 [K05222]
  TRPV3 (105291820): transient receptor potential cation channel subfamily V member 3 isoform X1 [K04972]
  ASIC2 (105291965): acid-sensing ion channel 2 isoform X1 [K04828]
  ALOX12 (105291977): arachidonate 12-lipoxygenase, 12S-type [K00458; EC 1.13.11.31]
  ADCY7 (105292087): adenylate cyclase type 7 isoform X1 [K08047; EC 4.6.1.1]
  ASIC5 (105292197): acid-sensing ion channel 5 [K04832]
  CALM2 (105292913): calmodulin-2 isoform X1 [K02183]
  PRKCE (105292973): protein kinase C epsilon type [K18050; EC 2.7.11.13]
  ITPR2 (105294112): inositol 1,4,5-trisphosphate receptor type 2 [K04959]
  PLA2G4A (105295052): cytosolic phospholipase A2 [K16342; EC 3.1.1.4]
  ITPR1 (105295171): inositol 1,4,5-trisphosphate receptor type 1 [K04958]
  105296083: neuroendocrine secretory protein 55-like [K04632]
  NTRK1 (105296416): high affinity nerve growth factor receptor [K03176; EC 2.7.10.1]
  NGF (105296475): beta-nerve growth factor isoform X2 [K02582]
  SRC (105296513): proto-oncogene tyrosine-protein kinase Src [K05704; EC 2.7.10.2]
  PLCG1 (105296521): 1-phosphatidylinositol 4,5-bisphosphate phosphodiesterase gamma-1 [K01116; EC 3.1.4.11]
  PIK3R2 (105296605): phosphatidylinositol 3-kinase regulatory subunit beta [K02649]
  TRPA1 (105296708): transient receptor potential cation channel subfamily A member 1 [K04984]
  105297140: phosphatidylinositol 3-kinase regulatory subunit gamma isoform X1 [K02649]
  CALM3 (105297322): calmodulin-3 [K02183]
  ADCY6 (105297518): adenylate cyclase type 6 isoform X1 [K08046; EC 4.6.1.1]
  ASIC1 (105297556): acid-sensing ion channel 1 isoform X1 [K04829]
  PRKCA (105297702): protein kinase C alpha type isoform X1 [K02677; EC 2.7.11.13]
  PLCB3 (105297846): 1-phosphatidylinositol 4,5-bisphosphate phosphodiesterase beta-3 [K05858; EC 3.1.4.11]
  IL1R1 (105298727): interleukin-1 receptor type 1 isoform X1 [K04386]
  PLCB4 (105298737): 1-phosphatidylinositol 4,5-bisphosphate phosphodiesterase beta-4 isoform X1 [K05858; EC 3.1.4.11]
  BDKRB1 (105298795): B1 bradykinin receptor [K03915]
  BDKRB2 (105298796): B2 bradykinin receptor [K03916]
  MAP2K6 (105298936): dual specificity mitogen-activated protein kinase kinase 6 [K04433; EC 2.7.12.2]
  HRH1 (105299028): histamine H1 receptor [K04149]
  PTGER4 (105299098): prostaglandin E2 receptor EP4 subtype [K04261]
  PPP1CB (105299132): serine/threonine-protein phosphatase PP1-beta catalytic subunit isoform X1 [K06269; EC 3.1.3.16]
  105299180: calmodulin [K02183]
  PIK3R1 (105299371): phosphatidylinositol 3-kinase regulatory subunit alpha isoform X3 [K02649]
  CAMK2A (105299441): calcium/calmodulin-dependent protein kinase type II subunit alpha [K04515; EC 2.7.11.17]
  PLCB1 (105299444): 1-phosphatidylinositol 4,5-bisphosphate phosphodiesterase beta-1 [K05858; EC 3.1.4.11]
  ADCY2 (105299581): adenylate cyclase type 2 [K08042; EC 4.6.1.1]
  MAPK9 (105299978): mitogen-activated protein kinase 9 isoform X1 [K04440; EC 2.7.11.24]
  HTR2A (105300015): 5-hydroxytryptamine receptor 2A [K04157]
  TRPM8 (105300246): transient receptor potential cation channel subfamily M member 8 [K04983]
  MAPK14 (105301035): mitogen-activated protein kinase 14 isoform X1 [K04441; EC 2.7.11.24]
  MAPK13 (105301036): mitogen-activated protein kinase 13 [K04441; EC 2.7.11.24]
  ITPR3 (105301042): inositol 1,4,5-trisphosphate receptor type 3 [K04960]
  ADCY8 (105301250): adenylate cyclase type 8 [K08048; EC 4.6.1.1]
  105301394: cytochrome P450 2C42-like [K07413; EC 1.14.14.1]
  HTR2C (105301608): 5-hydroxytryptamine receptor 2C [K04157]
  F2RL1 (105302170): proteinase-activated receptor 2 isoform X2 [K04234]
  105302452: guanine nucleotide-binding protein G(q) subunit alpha [K04634]
  CAMK2D (105302767): calcium/calmodulin-dependent protein kinase type II subunit delta [K04515; EC 2.7.11.17]
  ADCY9 (105303095): adenylate cyclase type 9 [K08049; EC 4.6.1.1]
  105303444: cytochrome P450 2J2 [K07418; EC 1.14.14.1, 1.14.14.73, 1.14.14.74, 1.14.14.75]
  CALML6 (105303606): calmodulin-like protein 6 [K02183]
  P2RY2 (105303649): P2Y purinoceptor 2 isoform X1 [K04269]
  ASIC3 (105303751): acid-sensing ion channel 3 isoform X3 [K04830]
  TRPV4 (105303963): LOW QUALITY PROTEIN: transient receptor potential cation channel subfamily V member 4 [K04973]
  IL1B (105303982): interleukin-1 beta [K04519]
  MAP2K3 (105304165): dual specificity mitogen-activated protein kinase kinase 3 [K04432; EC 2.7.12.2]
  PRKCD (105304348): protein kinase C delta type isoform X1 [K06068; EC 2.7.11.13]
  HTR2B (105306132): 5-hydroxytryptamine receptor 2B [K04157]
  IL1RAP (105306481): interleukin-1 receptor accessory protein isoform X1 [K04723]
  KNG1 (105306731): kininogen-1 isoform X1 [K03898]
  PIK3CD (105307215): phosphatidylinositol 4,5-bisphosphate 3-kinase catalytic subunit delta isoform isoform X1 [K00922; EC 2.7.1.153]
  PIK3CA (105307575): phosphatidylinositol 4,5-bisphosphate 3-kinase catalytic subunit alpha isoform [K00922; EC 2.7.1.153]
  105308283: mitogen-activated protein kinase 11 isoform X2 [K04441; EC 2.7.11.24]
  105308299: adenylate cyclase type 1-like [K08041; EC 4.6.1.1]
  PRKACA (105308501): cAMP-dependent protein kinase catalytic subunit alpha [K04345; EC 2.7.11.11]
  105308675: protein kinase C theta type-like [K18052; EC 2.7.11.13]
  CAMK2B (105308762): calcium/calmodulin-dependent protein kinase type II subunit beta [K04515; EC 2.7.11.17]
  105308818: protein kinase C beta type [K19662; EC 2.7.11.13]
  PIK3CB (105308956): phosphatidylinositol 4,5-bisphosphate 3-kinase catalytic subunit beta isoform isoform X2 [K00922; EC 2.7.1.153]
  PTGER2 (105309351): prostaglandin E2 receptor EP2 subtype isoform X1 [K04259]
  ADCY4 (105309400): adenylate cyclase type 4 [K08044; EC 4.6.1.1]
  PRKCG (105309462): protein kinase C gamma type [K19663; EC 2.7.11.13]
  CALML4 (105309689): LOW QUALITY PROTEIN: calmodulin-like protein 4 [K02183]
  PPP1CA (105309924): serine/threonine-protein phosphatase PP1-alpha catalytic subunit [K06269; EC 3.1.3.16]
  PRKCH (105310014): protein kinase C eta type [K18051; EC 2.7.11.13]
  IGF1 (105310714): insulin-like growth factor I isoform X3 [K05459]

[Compounds on the reference map, across all species]
ATP; Calcium cation; H+; Diacylglycerol; Arachidonate; Histamine; (-)-Menthol; Ethanol; 3',5'-Cyclic AMP; Prostaglandin E2; Serotonin; (+)-Camphor; (-)-Camphor; Cinnamaldehyde; D-myo-Inositol 1,4,5-trisphosphate; Sodium cation; Leukotriene B4; (15S)-15-Hydroxy-5,8,11-cis-13-trans-eicosatetraenoate; 5(S)-HETE; 12(S)-HPETE; 15(S)-HPETE; Lysophospholipid; Capsaicin; Allicin; Phorbol; Resiniferatoxin; 1,8-Cineole; Anandamide; (5Z,7E,9E,14Z,17Z)-Icosapentaenoate; N-Arachidonyldopamine; 5,6-EET; 8,9-EET; Allyl isothiocyanate; Icilin; 2-Aminoethyl diphenylborinate

[Related pathways]
  Arachidonic acid metabolism; MAPK signaling pathway; Calcium signaling pathway
